Pathway: Glycerophospholipid metabolism - Lacrimispora xylanolytica
KEGG pathway lxa00564
Organism: Lacrimispora xylanolytica (Prokaryotes > Bacteria > Clostridia > Lacrimispora)
Genes are placed on KEGG's reference pathway by orthology. The organism may not use every step.
Class: Metabolism > Lipid metabolism

## Reactions
  sn-Glycerol 3-phosphate <=> Glycerone phosphate. sn-Glycerol 3-phosphate + NAD+ <=> Glycerone phosphate + NADH + H+ (R00842, EC 1.1.1.94). Catalysed by glycerol-3-phosphate dehydrogenase (NAD(P)+): OW255_10490.
  sn-Glycerol 3-phosphate <=> Glycerone phosphate. sn-Glycerol 3-phosphate + NADP+ <=> Glycerone phosphate + NADPH + H+ (R00844, EC 1.1.1.94). Catalysed by glycerol-3-phosphate dehydrogenase (NAD(P)+): OW255_10490.
  sn-Glycerol 3-phosphate <=> Glycerone phosphate. sn-Glycerol 3-phosphate + FAD <=> Glycerone phosphate + FADH2 (R00848, EC 1.1.5.3). Catalysed by glycerol-3-phosphate dehydrogenase: OW255_01130.
  CDP-diacylglycerol => Phosphatidylglycerophosphate. CDP-diacylglycerol + sn-Glycerol 3-phosphate <=> CMP + Phosphatidylglycerophosphate (R01801, EC 2.7.8.5). Catalysed by CDP-diacylglycerol---glycerol-3-phosphate 3-phosphatidyltransferase: pgsA (OW255_11330).
  Phosphatidylglycerol => Cardiolipin. 2 Phosphatidylglycerol <=> Cardiolipin + Glycerol (R07390, EC 2.7.8.-). Catalysed by cardiolipin synthase A/B: cls (OW255_12330), cls (OW255_18565).
